Organism: Arthrobotrys flagrans. Proteins placed by automatic annotation (unreviewed entries).

Member: phosphatidylethanolamine N-methyltransferase (EC 2.1.1.17). Genes: DFL_004883 (A0A437A654)
  a 1,2-diacyl-sn-glycero-3-phosphoethanolamine + S-adenosyl-L-methionine = a 1,2-diacyl-sn-glycero-3-phospho-N-methylethanolamine + S-adenosyl-L-homocysteine + H(+) [RHEA:11164]
Member: phosphatidyl-N-methylethanolamine N-methyltransferase (EC 2.1.1.71). Genes: DFL_007441 (A0A436ZVP5)
  a 1,2-diacyl-sn-glycero-3-phospho-N,N-dimethylethanolamine + S-adenosyl-L-methionine = a 1,2-diacyl-sn-glycero-3-phosphocholine + S-adenosyl-L-homocysteine + H(+) [RHEA:32739]
  a 1,2-diacyl-sn-glycero-3-phospho-N-methylethanolamine + S-adenosyl-L-methionine = a 1,2-diacyl-sn-glycero-3-phospho-N,N-dimethylethanolamine + S-adenosyl-L-homocysteine + H(+) [RHEA:32735]

Pathway: phosphatidylcholine biosynthesis (phospholipid metabolism) in Arthrobotrys flagrans.
